(R)-mevalonate degradation in Aurantimonas endophytica

Class: Metabolic intermediate metabolism. Proteins placed by automatic annotation (unreviewed entries).

Sub-pathway: (S)-3-hydroxy-3-methylglutaryl-CoA from (R)-mevalonate
Step 1 of 1: hydroxymethylglutaryl-CoA reductase (EC 1.1.1.88). Genes: GGR03_002498 (A0A7W6HE87)
  (R)-mevalonate + 2 NAD(+) + CoA = (3S)-3-hydroxy-3-methylglutaryl-CoA + 2 NADH + 2 H(+) [RHEA:14833]
